Alanine, aspartate and glutamate metabolism - Enterobacter sp. FY-07
KEGG pathway enf00250
Organism: Enterobacter sp. FY-07 (Prokaryotes > Bacteria > Enterobacteria > Enterobacter)
Genes are placed on KEGG's reference pathway by orthology. The organism may not use every step.
Class: Metabolism > Amino acid metabolism

## GABA (gamma-Aminobutyrate) shunt (module M00027, partly present)
Step 1: L-Glutamate => 4-Aminobutanoate. Reaction R00261. No gene is listed for this step.
Step 2: 4-Aminobutanoate <=> Succinate semialdehyde. 4-Aminobutanoate + 2-Oxoglutarate <=> Succinate semialdehyde + L-Glutamate (R01648, EC 2.6.1.19). Catalysed by 4-aminobutyrate aminotransferase: AKI40_0350.
Step 3: Succinate semialdehyde => Succinate. Succinate semialdehyde + NAD+ + H2O <=> Succinate + NADH + H+ (R00713, EC 1.2.1.16, 1.2.1.24). Catalysed by succinate-semialdehyde dehydrogenase / glutarate-semialdehyde dehydrogenase: AKI40_0546; succinate-semialdehyde dehydrogenase: AKI40_3013. Alternatively: Succinate semialdehyde + NADP+ + H2O <=> Succinate + NADPH + H+ (R00714, EC 1.2.1.16, 1.2.1.79). Catalysed by succinate-semialdehyde dehydrogenase / glutarate-semialdehyde dehydrogenase: AKI40_0546; succinate-semialdehyde dehydrogenase: AKI40_3013.

## Further reactions
  L-Glutamate <=> Ammonia + 2-Oxoglutarate. L-Glutamate + NADP+ + H2O <=> 2-Oxoglutarate + Ammonia + NADPH + H+ (R00248, EC 1.4.1.13, 1.4.1.4). Catalysed by glutamate dehydrogenase (NADP+): AKI40_2718; glutamate synthase (NADPH) large chain: gltB (AKI40_0563); glutamate synthase (NADPH) small chain: AKI40_0561.
  L-Glutamine + 2-Oxoglutarate => L-Glutamate. 2 L-Glutamate + NADP+ <=> L-Glutamine + 2-Oxoglutarate + NADPH + H+ (R00114, EC 1.4.1.13). Catalysed by glutamate synthase (NADPH) large chain: gltB; glutamate synthase (NADPH) small chain: AKI40_0561.
  L-Glutamate => L-Glutamine. ATP + L-Glutamate + Ammonia <=> ADP + Orthophosphate + L-Glutamine (R00253, EC 6.3.1.2). Catalysed by glutamine synthetase: glnA (AKI40_4912).
  L-Glutamine => Ammonia + L-Glutamate. L-Glutamine + H2O <=> L-Glutamate + Ammonia (R00256, EC 3.5.1.2, 6.3.5.5). Catalysed by glutaminase: yneH (AKI40_3015); carbamoyl-phosphate synthase large subunit: carB (AKI40_4238); carbamoyl-phosphate synthase small subunit: carA (AKI40_4239).
  L-Glutamine => Carbamoyl phosphate. 2 ATP + L-Glutamine + HCO3- + H2O <=> 2 ADP + Orthophosphate + L-Glutamate + Carbamoyl phosphate (R00575, EC 6.3.5.5). Catalysed by carbamoyl-phosphate synthase large subunit: carB; carbamoyl-phosphate synthase small subunit: carA.
  2-Oxoglutaramate => 2-Oxoglutarate. 2-Oxoglutaramate + H2O <=> 2-Oxoglutarate + Ammonia (R00269, EC 3.5.1.3). Catalysed by omega-amidase: AKI40_4025.
  L-Glutamine => D-Glucosamine 6-phosphate. L-Glutamine + D-Fructose 6-phosphate <=> L-Glutamate + D-Glucosamine 6-phosphate (R00768, EC 2.6.1.16). Catalysed by glutamine---fructose-6-phosphate transaminase (isomerizing): glmS (AKI40_4956).
  L-Glutamine => 5-Phosphoribosylamine. 5-Phosphoribosylamine + Diphosphate + L-Glutamate <=> L-Glutamine + 5-Phospho-alpha-D-ribose 1-diphosphate + H2O (R01072, EC 2.4.2.14). Catalysed by amidophosphoribosyltransferase: AKI40_1538.
  (S)-1-Pyrroline-5-carboxylate <=> L-Glutamate. (S)-1-Pyrroline-5-carboxylate + NAD+ + 2 H2O <=> L-Glutamate + NADH + H+ (R00707, EC 1.2.1.88). Catalysed by RHH-type transcriptional regulator, proline utilization regulon repressor / proline dehydrogenase / delta 1-pyrroline-5-carboxylate dehydrogenase: putA (AKI40_2548).
  (S)-1-Pyrroline-5-carboxylate <=> L-Glutamate. (S)-1-Pyrroline-5-carboxylate + NADP+ + 2 H2O <=> L-Glutamate + NADPH + H+ (R00708, EC 1.2.1.88). Catalysed by RHH-type transcriptional regulator, proline utilization regulon repressor / proline dehydrogenase / delta 1-pyrroline-5-carboxylate dehydrogenase: putA.
  L-Alanine <=> Pyruvate. L-Alanine + 2-Oxoglutarate <=> Pyruvate + L-Glutamate (R00258, EC 2.6.1.2). Catalysed by alanine-synthesizing transaminase: AKI40_1571.
  2-Oxosuccinamate => Oxaloacetate. 2-Oxosuccinamate + H2O <=> Oxaloacetate + Ammonia (R00348, EC 3.5.1.3). Catalysed by omega-amidase: AKI40_4025.
  L-Aspartate <=> Oxaloacetate. L-Aspartate + 2-Oxoglutarate <=> Oxaloacetate + L-Glutamate (R00355, EC 2.6.1.1). Catalysed by aspartate aminotransferase: AKI40_2414.
  L-Aspartate => Oxaloacetate. L-Aspartate + H2O + Oxygen <=> Oxaloacetate + Ammonia + Hydrogen peroxide (R00357, EC 1.4.3.16). Catalysed by L-aspartate oxidase: AKI40_1292.
  L-Aspartate => L-Asparagine. ATP + L-Aspartate + Ammonia <=> AMP + Diphosphate + L-Asparagine (R00483, EC 6.3.1.1). Catalysed by aspartate--ammonia ligase: AKI40_4939.
  L-Asparagine => L-Aspartate. L-Asparagine + H2O <=> L-Aspartate + Ammonia (R00485, EC 3.5.1.1). Catalysed by L-asparaginase: ansA (AKI40_2712), ansB (AKI40_1145); L-asparaginase / beta-aspartyl-peptidase: AKI40_2288.
  L-Aspartate => Fumarate. L-Aspartate <=> Fumarate + Ammonia (R00490, EC 4.3.1.1). Catalysed by aspartate ammonia-lyase: AKI40_4561.
  L-Aspartate <=> D-Aspartate (R00491, EC 5.1.1.13). Catalysed by aspartate racemase: AKI40_4521.
  L-Aspartate <=> L-Asparagine. ATP + L-Aspartate + L-Glutamine + H2O <=> AMP + Diphosphate + L-Asparagine + L-Glutamate (R00578, EC 6.3.5.4). Catalysed by asparagine synthase (glutamine-hydrolysing): AKI40_2144.
  L-Aspartate => N6-(1,2-Dicarboxyethyl)-AMP. GTP + IMP + L-Aspartate <=> GDP + Orthophosphate + N6-(1,2-Dicarboxyethyl)-AMP (R01135, EC 6.3.4.4). Catalysed by adenylosuccinate synthase: purA (AKI40_4525).
  N6-(1,2-Dicarboxyethyl)-AMP => Fumarate. N6-(1,2-Dicarboxyethyl)-AMP <=> Fumarate + AMP (R01083, EC 4.3.2.2). Catalysed by adenylosuccinate lyase: purB (AKI40_2654).
  L-Aspartate => N-Carbamoyl-L-aspartate. Carbamoyl phosphate + L-Aspartate <=> Orthophosphate + N-Carbamoyl-L-aspartate (R01397, EC 2.1.3.2). Catalysed by aspartate carbamoyltransferase catalytic subunit: AKI40_4447; aspartate carbamoyltransferase regulatory subunit: pyrI (AKI40_4448).
  L-Aspartate => N-(L-Arginino)succinate. ATP + L-Citrulline + L-Aspartate <=> AMP + Diphosphate + N-(L-Arginino)succinate (R01954, EC 6.3.4.5). Catalysed by argininosuccinate synthase: AKI40_0604.
  N-(L-Arginino)succinate => Fumarate. N-(L-Arginino)succinate <=> Fumarate + L-Arginine (R01086, EC 4.3.2.1). Catalysed by argininosuccinate lyase: AKI40_4832.

## Compounds on the reference map, across all species
Ammonia; Pyruvate; L-Glutamate; 2-Oxoglutarate; Oxaloacetate; L-Alanine; Succinate; L-Aspartate; L-Glutamine; Fumarate; L-Asparagine; Citrate; Carbamoyl phosphate; Succinate semialdehyde; 4-Aminobutanoate; D-Glucosamine 6-phosphate; D-Aspartate; N-Carbamoyl-L-aspartate; 2-Oxoglutaramate; N-Acetyl-L-aspartate; 2-Oxosuccinamate; 5-Phosphoribosylamine; N-(L-Arginino)succinate; N6-(1,2-Dicarboxyethyl)-AMP; (S)-1-Pyrroline-5-carboxylate; N-Acetylaspartylglutamate; beta-Citryl-L-glutamate; N-Acetylaspartylglutamylglutamate

## Related pathways
  Glycolysis / Gluconeogenesis; Citrate cycle (TCA cycle); Arginine biosynthesis; Purine metabolism; Pyrimidine metabolism; Glycine, serine and threonine metabolism; Monobactam biosynthesis; Lysine biosynthesis; Arginine and proline metabolism; Histidine metabolism; beta-Alanine metabolism; Cyanoamino acid metabolism; D-Amino acid metabolism; Glutathione metabolism; Amino sugar and nucleotide sugar metabolism; Pyruvate metabolism; Glyoxylate and dicarboxylate metabolism; Butanoate metabolism; C5-Branched dibasic acid metabolism; Nicotinate and nicotinamide metabolism; Pantothenate and CoA biosynthesis; Porphyrin metabolism; Nitrogen metabolism
